Lateral root development

Organism: Nelumbo nucifera
Source: Plant Reactome R-NNU-9030693; GO: lateral root development (GO:0048527)

Inferred computationally, by protein orthology, from the curated rice pathway; names of forms and residue numbers follow that pathway's proteins.

Part of: Root structure development
Child pathways:
- Lateral root initiation (followed by: Lateral root emergence)
- Lateral root emergence

Genes (sub-pathways included) (11): NNU_01291-RA, NNU_06904-RA, NNU_09354-RA, NNU_09963-RA, NNU_11228-RA, NNU_13302-RA, NNU_14284-RA, NNU_15762-RA, NNU_19930-RA, NNU_22261-RA, NNU_22637-RA